# Enzyme classification > EC_2 transferases > EC_2.1 transferase transferring one-carbon group

Organism: Citrus clementina
Source: MapMan bin assignment (PLAZA 5.0)

Genes assigned to this bin (93):
- LOC18039960 (probable O-methyltransferase 3)
- LOC18050154 (anthranilate N-methyltransferase)
- Ciclev10003445m.g
- Ciclev10018306m.g
- LOC18046299 (anthranilate N-methyltransferase)
- Ciclev10003323m.g
- LOC18032881 (trans-resveratrol di-O-methyltransferase)
- LOC18039128 (caffeic acid 3-O-methyltransferase)
- LOC18052462 (caffeic acid 3-O-methyltransferase)
- LOC18052122 (caffeic acid 3-O-methyltransferase)
- LOC18048705 (histone-lysine N-methyltransferase, H3 lysine-9 specific SUVH6)
- LOC18040921 (protein arginine N-methyltransferase 2)
- LOC18042182 (caffeic acid 3-O-methyltransferase)
- LOC18055549 (trans-resveratrol di-O-methyltransferase)
- Ciclev10024239m.g
- Ciclev10003428m.g
- Ciclev10024367m.g
- LOC18051641 (xanthohumol 4'-O-methyltransferase)
- LOC18051854 (probable O-methyltransferase 3)
- Ciclev10017872m.g
- LOC18032177 (xanthohumol 4'-O-methyltransferase)
- Ciclev10023965m.g
- Ciclev10003737m.g
- LOC18032717 (trans-resveratrol di-O-methyltransferase)
- LOC18038449 ((R,S)-reticuline 7-O-methyltransferase)
- LOC18037667 (caffeic acid 3-O-methyltransferase)
- LOC18049232 (anthranilate N-methyltransferase)
- LOC18048363 (caffeic acid 3-O-methyltransferase)
- LOC18032661 (isoflavone 4'-O-methyltransferase)
- Ciclev10027189m.g
- LOC18045384 (tRNA (guanine(26)-N(2))-dimethyltransferase)
- LOC18043947 (caffeic acid 3-O-methyltransferase)
- LOC18048368 (caffeic acid 3-O-methyltransferase)
- LOC18039140 (anthranilate N-methyltransferase)
- LOC18048366 (caffeic acid 3-O-methyltransferase)
- LOC18045150 (caffeic acid 3-O-methyltransferase 1)
- LOC18037750 (caffeic acid 3-O-methyltransferase)
- LOC18051852 (trans-resveratrol di-O-methyltransferase)
- Ciclev10013393m.g
- LOC18031586 (trans-resveratrol di-O-methyltransferase)
- Ciclev10013676m.g
- Ciclev10024098m.g
- LOC18033782 (acetylserotonin O-methyltransferase)
- LOC18038758 (caffeic acid 3-O-methyltransferase)
- LOC18033218 (anthranilate N-methyltransferase)
- LOC18050157 (anthranilate N-methyltransferase)
- LOC18041383 (caffeic acid 3-O-methyltransferase)
- Ciclev10006423m.g
- LOC18051856 (probable O-methyltransferase 3)
- LOC18046501 (caffeic acid 3-O-methyltransferase)
- Ciclev10023006m.g
- LOC18051939 (histone-lysine N-methyltransferase, H3 lysine-9 specific SUVH4)
- Ciclev10022382m.g
- LOC18050156 (anthranilate N-methyltransferase)
- LOC18052229 (ribulose-1,5 bisphosphate carboxylase/oxygenase large subunit N-methyltransferase, chloroplastic)
- LOC18035688 (caffeic acid 3-O-methyltransferase 1)
- LOC18046504 (anthranilate N-methyltransferase)
- Ciclev10003534m.g
- LOC18053393 (isoflavone 4'-O-methyltransferase)
- Ciclev10017930m.g
- LOC18050152 (caffeic acid 3-O-methyltransferase)
- LOC18045039 (caffeic acid 3-O-methyltransferase)
- Ciclev10023355m.g
- Ciclev10024389m.g
- LOC18045033 (caffeic acid 3-O-methyltransferase)
- Ciclev10003181m.g
- Ciclev10010286m.g
- LOC18046506 (caffeic acid 3-O-methyltransferase)
- LOC18033522 (trans-resveratrol di-O-methyltransferase)
- LOC18046505 (anthranilate N-methyltransferase)
- Ciclev10024081m.g
- Ciclev10003192m.g
- LOC18045038 (caffeic acid 3-O-methyltransferase)
- LOC18032606 ((R,S)-reticuline 7-O-methyltransferase)
- Ciclev10017585m.g
- Ciclev10026731m.g
- Ciclev10027502m.g
- LOC18051743 (trans-resveratrol di-O-methyltransferase)
- LOC18041480 (trans-resveratrol di-O-methyltransferase)
- Ciclev10015762m.g
- Ciclev10003764m.g
- LOC18046298 (anthranilate N-methyltransferase)
- LOC18050006 (caffeic acid 3-O-methyltransferase 1)
- LOC18032212 (xanthohumol 4'-O-methyltransferase)
- LOC18050974 (salicylate carboxymethyltransferase)
- Ciclev10017649m.g
- LOC18052457 (caffeic acid 3-O-methyltransferase)
- Ciclev10006646m.g
- LOC18045154 (anthranilate N-methyltransferase)
- Ciclev10002505m.g
- Ciclev10023459m.g
- LOC18049231 (anthranilate N-methyltransferase)
- LOC112101067 (uncharacterized LOC112101067)

Identifier: 50.2.1
Parent bin: Enzyme classification > EC_2 transferases
